Path2Models BMID000000141901: Lipoic acid metabolism
Organism: Cupriavidus pinatubonensis (strain JMP134 / LMG 1197)
4 reactions and 2 genes.
The model assigns no subsystems; reactions are grouped by the KEGG pathway of their KEGG reaction, so a group may be only a fragment of its pathway. Arrows are two-way because the pipeline did not curate directions.

1. protein N6-(octanoyl)lysine:sulfur sulfurtransferase, EC 2.8.1.8
   2 5'-deoxyadenosine + 2 L-methionine zwitterion + a [lipoyl-carrier protein] N6-lipoyl-L-lysine ⇌ 2 S-adenosyl-L-methionine + Protein N6-(octanoyl)lysine + 2 a sulfur acceptor  (intracellular)
   Genes: Reut_A0086

2. octanoyl-[acp]:protein N6-octanoyltransferase, EC 2.3.1.181
   apoprotein + octanoyl-[acyl-carrier protein] ⇌ Protein N6-(octanoyl)lysine + holo-[acyl-carrier protein]  (intracellular)
   Genes: Reut_A0085

3. lipoyl-[acp]:protein N6-lipoyltransferase, EC 2.3.1.181
   holo-[acyl-carrier protein] + a [lipoyl-carrier protein] N6-lipoyl-L-lysine ⇌ Lipoyl-[acp] + apoprotein  (intracellular)
   Genes: Reut_A0085

4. octanoyl-[acp]:sulfur sulfurtransferase, EC 2.8.1.8
   2 5'-deoxyadenosine + 2 L-methionine zwitterion + Lipoyl-[acp] ⇌ 2 S-adenosyl-L-methionine + 2 a sulfur acceptor + octanoyl-[acyl-carrier protein]  (intracellular)
   Genes: Reut_A0086